# Pes1
Organism: Mus musculus (translated from human by orthology)
Identifier: Q5SQ20

Regulation collected from pathway and interaction resources:
1. Ar (Androgen receptor) regulates transcription of Pes1 [HTRIdb; PMID 20610535]
2. Fos (Protein c-Fos) induces transcription of Pes1 [ExTRI, NTNU.Curated, PAZAR, DoRothEA confidence D; PMID 22860098]
3. Hif1a (Hypoxia-inducible factor 1-alpha) regulates transcription of Pes1 [HTRIdb, JASPAR, PAZAR, DoRothEA confidence C; PMID 19828020]
4. Jun (Transcription factor Jun) induces transcription of Pes1 [ExTRI, NTNU.Curated; PMID 22860098]
5. Junb (Transcription factor JunB) induces transcription of Pes1 [ExTRI, NTNU.Curated; PMID 22860098]
6. Jund (Transcription factor JunD) induces transcription of Pes1 [ExTRI, NTNU.Curated; PMID 22860098]
7. Binding partners, no direction known: Bop1 [HINT, HPRD, IntAct; PMID 15225545, 16043514, 33961781, 35271311, 37410842]; Wdr12 [HINT, IntAct; PMID 16043514, 33961781, 35271311, 37410842, 30021884]